Organism: Solanum tuberosum
Source: MapMan bin assignment (Mercator4 v7, UniTato)

Genes assigned to this bin (1):
- Soltu.DM.03G024430

MapMan bin: RNA biosynthesis > organellar gene expression machinery > plastid-encoded RNA polymerase (PEP) complex > essential co-factor components > component *(PAP3/TAC10)
Identifier: 14.7.1.2.3
Parent bin: RNA biosynthesis > organellar gene expression machinery > plastid-encoded RNA polymerase (PEP) complex > essential co-factor components
